Pathway: Chloroalkane and chloroalkene degradation - Pseudazoarcus pumilus
KEGG pathway atw00625
Organism: Pseudazoarcus pumilus (Prokaryotes > Bacteria > Betaproteobacteria > Pseudazoarcus)
Genes are placed on KEGG's reference pathway by orthology. The organism may not use every step.
Class: Metabolism > Xenobiotics biodegradation and metabolism

Reactions
Chloroacetic acid => Glycolate. Chloroacetic acid + H2O <=> Glycolate + Hydrochloric acid (R05287, EC 3.8.1.2, 3.8.1.3). Catalysed by 2-haloacid dehalogenase: C0099_13045; haloacetate dehalogenase: C0099_10275.
trans-3-Chloro-2-propene-1-ol => trans-3-Chloroallyl aldehyde. trans-3-Chloro-2-propene-1-ol + NAD+ <=> trans-3-Chloroallyl aldehyde + NADH + H+ (R05233, EC 1.1.1.1). Catalysed by S-(hydroxymethyl)glutathione dehydrogenase / alcohol dehydrogenase: C0099_09585.
cis-3-Chloro-2-propene-1-ol => cis-3-Chloroallyl aldehyde. cis-3-Chloro-2-propene-1-ol + NAD+ <=> cis-3-Chloroallyl aldehyde + NADH + H+ (R05234, EC 1.1.1.1). Catalysed by S-(hydroxymethyl)glutathione dehydrogenase / alcohol dehydrogenase: C0099_09585.
